Organism: Davidia involucrata
Source: MapMan bin assignment (PLAZA 5.0)

Genes assigned to this bin (2):
- Dinv14565
- Dinv18589

MapMan bin: Cell wall organisation > cutin and suberin > cuticular lipid formation > alkane-forming pathway > CER1-CER3 alkane-forming complex > electron supply module > NADH:cytochrome-b5 reductase (CBR)
Identifier: 21.9.1.7.1.3.1
Parent bin: Cell wall organisation > cutin and suberin > cuticular lipid formation > alkane-forming pathway > CER1-CER3 alkane-forming complex > electron supply module
